One subsystem of AGORA2 Bartonella quintana RM 11, a genome-scale metabolic model of Bartonella quintana RM 11, version 2.01: 5 reactions and 9 genes.

reaction | equation | compartment | EC | gene rule | PMID
Alanyl Aminopeptidase (Cys-Gly) | L-cysteinylglycine + Water -> L-cysteine + Glycine | cytosol | 3.4.11.1, 3.4.11.2, 3.4.11.23, 3.4.13.-, 3.4.13.18 | RM11_RS03140 or RM11_RS02075 or RM11_RS00945 | -
Gamma-Glutamylcysteine Synthetase | ATP + L-cysteine + L-glutamate -> ADP + gamma-L-Glutamyl-L-cysteine + proton + hydrogenphosphate | cytosol | 6.3.2.2 | RM11_RS01495 or MF1_RS01450 [WP_014923808.1] | -
Glutathione Synthetase | ATP + gamma-L-Glutamyl-L-cysteine + Glycine -> ADP + Reduced glutathione + proton + hydrogenphosphate | cytosol | 6.3.2.3 | RM11_RS01130 | -
glutathione disulfide reductase | 2 Reduced glutathione + Nicotinamide adenine dinucleotide phosphate <-> Oxidized glutathione + proton + Nicotinamide adenine dinucleotide phosphate - reduced | cytosol | 1.8.1.7 | RM11_RS03410 | -
trypanothione:hydroperoxide oxidoreductase | N1,N8-Bis(glutathionyl)spermidine + Hydroperoxide <-> Water + ROH + Trypanothione disulfide | cytosol | - | WP_050998753.1 or MF1_RS03335 [WP_011179352.1] | -

Subsystem: Glutathione metabolism